RNA biosynthesis > transcriptional regulation > B3  transcription factor superfamily > transcription factor (RAV/NGATHA)
Panicum hallii, MapMan bin assignment (PLAZA 5.0)

Identifier: 15.5.5.3
Parent bin: RNA biosynthesis > transcriptional regulation > B3  transcription factor superfamily

Genes assigned to this bin (14):
- Pahal.1G212000
- Pahal.1G349100
- Pahal.3G031700
- Pahal.3G122500
- Pahal.3G192000
- Pahal.4G355000
- Pahal.5G196300
- Pahal.5G468400
- Pahal.5G468500
- Pahal.6G039700
- Pahal.7G265200
- Pahal.8G036300
- Pahal.9G402100
- Pahal.9G627900
